# Riboflavin metabolism - Bradyrhizobium septentrionale
KEGG pathway bsep00740
Organism: Bradyrhizobium septentrionale (Prokaryotes > Bacteria > Alphaproteobacteria > Bradyrhizobium)
Genes are placed on KEGG's reference pathway by orthology. The organism may not use every step.
Class: Metabolism > Metabolism of cofactors and vitamins

Riboflavin biosynthesis, plants and bacteria, GTP => riboflavin/FMN/FAD (module M00125, partly present):
1) GTP => 2,5-Diamino-6-(5-phospho-D-ribosylamino)pyrimidin-4(3H)-one. GTP + 4 H2O <=> Formate + 2,5-Diamino-6-(5-phospho-D-ribosylamino)pyrimidin-4(3H)-one + 2 Orthophosphate (R00425, EC 3.5.4.25). Catalysed by 3,4-dihydroxy 2-butanone 4-phosphate synthase / GTP cyclohydrolase II: ribB (HAP48_0028840).
2) 2,5-Diamino-6-(5-phospho-D-ribosylamino)pyrimidin-4(3H)-one => 5-Amino-6-(5'-phosphoribosylamino)uracil. 2,5-Diamino-6-(5-phospho-D-ribosylamino)pyrimidin-4(3H)-one + H2O <=> 5-Amino-6-(5'-phosphoribosylamino)uracil + Ammonia (R03459, EC 3.5.4.26). Catalysed by diaminohydroxyphosphoribosylaminopyrimidine deaminase / 5-amino-6-(5-phosphoribosylamino)uracil reductase: ribD (HAP48_0041370).
3) 5-Amino-6-(5'-phosphoribosylamino)uracil => 5-Amino-6-(5'-phospho-D-ribitylamino)uracil. 5-Amino-6-(5'-phospho-D-ribitylamino)uracil + NADP+ <=> 5-Amino-6-(5'-phosphoribosylamino)uracil + NADPH + H+ (R03458, EC 1.1.1.193). Catalysed by diaminohydroxyphosphoribosylaminopyrimidine deaminase / 5-amino-6-(5-phosphoribosylamino)uracil reductase: ribD.
4) 5-Amino-6-(5'-phospho-D-ribitylamino)uracil => 5-Amino-6-(1-D-ribitylamino)uracil. Reaction R07280. No gene is listed for this step.
5) New starting compound: D-Ribulose 5-phosphate => L-3,4-Dihydroxybutan-2-one 4-phosphate. D-Ribulose 5-phosphate <=> L-3,4-Dihydroxybutan-2-one 4-phosphate + Formate (R07281, EC 4.1.99.12). Catalysed by 3,4-dihydroxy 2-butanone 4-phosphate synthase / GTP cyclohydrolase II: ribB.
6) 5-Amino-6-(1-D-ribitylamino)uracil + L-3,4-Dihydroxybutan-2-one 4-phosphate => 6,7-Dimethyl-8-(D-ribityl)lumazine. 5-Amino-6-(1-D-ribitylamino)uracil + L-3,4-Dihydroxybutan-2-one 4-phosphate <=> 6,7-Dimethyl-8-(D-ribityl)lumazine + 2 H2O + Orthophosphate (R04457, EC 2.5.1.78). Catalysed by 6,7-dimethyl-8-ribityllumazine synthase: HAP48_0022430, ribH (HAP48_0041360).
7) 6,7-Dimethyl-8-(D-ribityl)lumazine => Riboflavin. 2 6,7-Dimethyl-8-(D-ribityl)lumazine <=> Riboflavin + 5-Amino-6-(1-D-ribitylamino)uracil (R00066, EC 2.5.1.9). Catalysed by riboflavin synthase: HAP48_0041365.
8) Riboflavin => FMN. ATP + Riboflavin <=> ADP + FMN (R00549, EC 2.7.1.26). Catalysed by riboflavin kinase / FMN adenylyltransferase: HAP48_0022290, HAP48_0033840.
9) FMN => FAD. ATP + FMN <=> Diphosphate + FAD (R00161, EC 2.7.7.2). Catalysed by riboflavin kinase / FMN adenylyltransferase: HAP48_0022290, HAP48_0033840.

Further reactions:
- Reduced FMN => Dimethylbenzimidazole. Reduced FMN + Oxygen <=> Dimethylbenzimidazole + D-Erythrose 4-phosphate + H2O (R09083, EC 1.13.11.79). Catalysed by 5,6-dimethylbenzimidazole synthase: bluB (HAP48_0032315).
